A KEGG organism pathway
Organism: Mycobacterium kokjensenii (Prokaryotes > Bacteria > Actinomycetota > Mycolicibacter)
Derived from the reference map by orthology, which does not show that the pathway is active here.
Only part of this genome's gene assignments is listed here.

Genes
  ffs (MU0083_003645): signal recognition particle 4.5S RNA [K01983]
  secA2 (MU0083_001810): preprotein translocase subunit SecA [K03070; EC 7.4.2.8]
  secA (MU0083_002757): preprotein translocase subunit SecA [K03070; EC 7.4.2.8]
  secE (MU0083_000615): preprotein translocase subunit SecE [K03073]
  secF (MU0083_002217): preprotein translocase subunit SecF [K03074]
  secG (MU0083_002122): preprotein translocase subunit SecG [K03075]
  secY (MU0083_003051): preprotein translocase subunit SecY [K03076]
  lepB (MU0083_002449): signal peptidase I [K03100; EC 3.4.21.89]
  lspA (MU0083_002032): signal peptidase II [K03101; EC 3.4.23.36]
  ffh (MU0083_002460): signal recognition particle subunit SRP54 [K03106; EC 3.6.5.4]
  ftsY (MU0083_002468): fused signal recognition particle receptor [K03110]
  tatA (MU0083_001970): sec-independent protein translocase protein TatA [K03116]
  tatB (MU0083_001091): sec-independent protein translocase protein TatB [K03117]
  tatC (MU0083_001969): sec-independent protein translocase protein TatC [K03118]
  yajC (MU0083_002219): preprotein translocase subunit YajC [K03210]
  yidC (MU0083_003984): YidC/Oxa1 family membrane protein insertase [K03217]

The pathway described above: Protein export - Mycobacterium kokjensenii
KEGG pathway mkk03060
Class: Genetic Information Processing > Folding, sorting and degradation
